Pathway: Polyketide sugar unit biosynthesis - Streptomyces tubbatahanensis
KEGG pathway stub00523
Organism: Streptomyces tubbatahanensis (Prokaryotes > Bacteria > Actinomycetota > Streptomyces)
Derived from the reference map by orthology, which does not show that the pathway is active here.
Class: Metabolism > Metabolism of terpenoids and polyketides

## dTDP-D-forosamine biosynthesis (module M00802, partly present)
1) dTDP-4-oxo-6-deoxy-D-glucose => dTDP-3,4-dioxo-2,6-dideoxy-D-glucose. dTDP-4-oxo-6-deoxy-D-glucose <=> dTDP-3,4-dioxo-2,6-dideoxy-D-glucose + H2O (R05518, EC 4.2.1.159). Catalysed by dTDP-4-dehydro-6-deoxy-alpha-D-glucopyranose 2,3-dehydratase: MMF93_33240.
2) dTDP-3,4-dioxo-2,6-dideoxy-D-glucose => dTDP-4-oxo-2,6-dideoxy-D-glucose. dTDP-3,4-dioxo-2,6-dideoxy-D-glucose + NADPH + H+ <=> dTDP-4-oxo-2,6-dideoxy-D-glucose + NADP+ (R05526, EC 1.1.1.384). Catalysed by dTDP-3,4-didehydro-2,6-dideoxy-alpha-D-glucose 3-reductase: MMF93_33235.
3) dTDP-4-oxo-2,6-dideoxy-D-glucose => dTDP-4-oxo-2,3,6-trideoxy-D-glucose. dTDP-4-oxo-2,6-dideoxy-D-glucose + Reduced ferredoxin + H+ <=> dTDP-4-oxo-2,3,6-trideoxy-D-glucose + H2O + Oxidized ferredoxin (R08930, EC 4.2.1.164). Catalysed by dTDP-4-dehydro-2,6-dideoxy-D-glucose 3-dehydratase: rfbH (MMF93_33220).
4) dTDP-4-oxo-2,3,6-trideoxy-D-glucose => dTDP-4-amino-2,3,4,6-tetradeoxy-D-glucose. Reaction R08931. No gene is listed for this step.
5) dTDP-4-amino-2,3,4,6-tetradeoxy-D-glucose => dTDP-D-forosamine. Reaction R08932. No gene is listed for this step.

## Further reactions
  dTDP-glucose => dTDP-4-oxo-6-deoxy-D-glucose. dTDP-glucose <=> dTDP-4-oxo-6-deoxy-D-glucose + H2O (R06513, EC 4.2.1.46). Catalysed by dTDP-glucose 4,6-dehydratase: MMF93_00340, MMF93_11515.
  dTDP-6-deoxy-beta-L-talose <=> dTDP-L-rhamnose (R10279, EC 5.1.3.25). Catalysed by dTDP-L-rhamnose 4-epimerase: MMF93_15720.
